# Cellular respiration > oxidative phosphorylation > NADH dehydrogenase complex > module N (electron input) > component NQO1

Organism: Musa acuminata
Source: MapMan bin assignment (PLAZA 5.0)

Genes assigned to this bin (3):
- Ma01_g06370
- Ma01_g16780
- Ma11_g10950

Identifier: 2.4.1.1.1
Parent bin: Cellular respiration > oxidative phosphorylation > NADH dehydrogenase complex > module N (electron input)
